16bestgem Saccharina japonica: purine deoxyribonucleosides degradation I
Organism: Saccharina japonica
4 reactions and 9 genes.

1. adenosine deaminase
   2'-deoxyadenosine + H2O + H+ -> 2'-deoxyinosine + ammonium  (cytosol)
   Genes: (SJ12082) or (SJ04837) or (SJ10996) or (SJ11075 and SJ17056 and SJ11072) or (SJ20035) or (SJ22508)

2. Deoxyinosine:orthophosphate ribosyltransferase
   2'-deoxyinosine + phosphate <-> hypoxanthine + 2-deoxy-α-D-ribose 1-phosphate  (cytosol)
   Genes: SJ03195

3. Deoxyadenosine:orthophosphate ribosyltransferase
   2'-deoxyadenosine + phosphate <-> adenine + 2-deoxy-α-D-ribose 1-phosphate  (cytosol)
   Genes: SJ03195

4. Deoxyguanosine:orthophosphate ribosyltransferase
   2'-deoxyguanosine + phosphate <-> guanine + 2-deoxy-α-D-ribose 1-phosphate  (cytosol)
   Genes: SJ03195